Organism: Nyctiprogne leucopyga. Proteins placed by automatic annotation (unreviewed entries).

Member: NADP-retinol dehydrogenase (EC 1.1.1.300). Genes: Rdh10 (NYCLEU_R03566, A0A7L4C101)
  all-trans-retinol + NADP(+) = all-trans-retinal + NADPH + H(+) [RHEA:25033]

Pathway: retinol metabolism (cofactor metabolism) in Nyctiprogne leucopyga.
